Limonene and pinene degradation - Bradyrhizobium barranii subsp. barranii
KEGG pathway bban00903
Organism: Bradyrhizobium barranii subsp. barranii (Prokaryotes > Bacteria > Alphaproteobacteria > Bradyrhizobium)
Projected from a reference pathway through KEGG orthologs, so not all of it need apply to this organism.
Class: Metabolism > Metabolism of terpenoids and polyketides

Reactions:
  Perillyl aldehyde => Perillic acid. Perillyl aldehyde + H2O + NAD+ <=> Perillic acid + NADH + H+ (R06366, EC 1.2.1.3). Catalysed by aldehyde dehydrogenase (NAD+): J4G43_007875, J4G43_016210, J4G43_020800, J4G43_034565.
  (R)-Limonene => Limonene-1,2-epoxide. (R)-Limonene + NADH + Oxygen + H+ <=> Limonene-1,2-epoxide + NAD+ + H2O (R06398, EC 1.14.13.107). Catalysed by limonene 1,2-monooxygenase: J4G43_051640.
  (S)-Limonene => (4S)-Limonene-1,2-epoxide. (S)-Limonene + NADH + H+ + Oxygen <=> (4S)-Limonene-1,2-epoxide + NAD+ + H2O (R09385, EC 1.14.13.107). Catalysed by limonene 1,2-monooxygenase: J4G43_051640.
  (S)-Limonene => (4S)-Limonene-1,2-epoxide. (S)-Limonene + NADPH + Oxygen + H+ <=> (4S)-Limonene-1,2-epoxide + NADP+ + H2O (R09389, EC 1.14.13.107). Catalysed by limonene 1,2-monooxygenase: J4G43_051640.
  (R)-Limonene => Limonene-1,2-epoxide. (R)-Limonene + NADPH + Oxygen + H+ <=> Limonene-1,2-epoxide + NADP+ + H2O (R09393, EC 1.14.13.107). Catalysed by limonene 1,2-monooxygenase: J4G43_051640.
